Pyrimidine synthesis in Bifidobacterium longum subsp infantis BT1
Subsystem of AGORA2 Bifidobacterium longum subsp infantis BT1, a genome-scale metabolic model of Bifidobacterium longum subsp infantis BT1, version 2.01. It holds 9 reactions and 17 genes.

1. Carbamoyl-Phosphate Synthase (Glutamine-Hydrolysing), EC 6.3.5.5
   2 ATP + L-glutamine + H2O + Bicarbonate => 2 ADP + Carbamoyl phosphate + L-glutamate + 2 H+ + phosphate  (cytosol)
   Genes: Bifidobacterium_longum_subsp_infantis_BT1__.RAST.CDS.1445 and Bifidobacterium_longum_subsp_infantis_BT1__.RAST.CDS.1444
   Rhea 18636; KEGG R00575; MetaNetX MNXR96485

2. aspartate carbamoyltransferase, EC 2.1.3.2
   L-aspartate + Carbamoyl phosphate => N-Carbamoyl-L-aspartate + H+ + phosphate  (cytosol)
   Genes: Bifidobacterium_longum_subsp_infantis_BT1__.RAST.CDS.1979 or Bifidobacterium_longum_subsp_infantis_BT1__.RAST.CDS.1978
   Rhea 20016; KEGG R01397; MetaNetX MNXR96080

3. Dihydroorotase, EC 3.5.2.3
   (S)-dihydroorotate + H2O <=> N-Carbamoyl-L-aspartate + H+  (cytosol)
   Genes: Bifidobacterium_longum_subsp_infantis_BT1__.RAST.CDS.1977
   Rhea 24299; KEGG R01993; MetaNetX MNXR97428

4. CTP Synthase (Glutamine), EC 6.3.4.2
   ATP + L-glutamine + H2O + UTP => ADP + CTP + L-glutamate + 2 H+ + phosphate  (cytosol)
   Genes: Bifidobacterium_longum_subsp_infantis_BT1__.RAST.CDS.2056
   Rhea 26429; KEGG R00573; MetaNetX MNXR96945

5. dihydoorotic acid dehydrogenase (quinone8), EC 1.3.5.2
   (S)-dihydroorotate + Ubiquinone-8 => Orotate + Ubiquinol-8  (cytosol)
   Genes: (Bifidobacterium_longum_subsp_infantis_BT1__.RAST.CDS.1975 and Bifidobacterium_longum_subsp_infantis_BT1__.RAST.CDS.1974) or (Bifidobacterium_longum_subsp_infantis_BT1__.RAST.CDS.162 or Bifidobacterium_longum_subsp_infantis_BT1__.RAST.CDS.446)
   MetaNetX MNXR68704

6. Orotidine-5-phosphate pyrophosphate phosphoribosyltransferase, EC 2.4.2.10
   Orotate + 5-Phospho-alpha-D-ribose 1-diphosphate => Orotidine 5-phosphate + Diphosphate  (cytosol)
   Genes: Bifidobacterium_longum_subsp_infantis_BT1__.RAST.CDS.1973
   MetaNetX MNXR69599

7. Orotidine-5-Phosphate Decarboxylase, EC 4.1.1.23
   H+ + Orotidine 5-phosphate => CO2 + UMP  (cytosol)
   Genes: Bifidobacterium_longum_subsp_infantis_BT1__.RAST.CDS.1976 or Bifidobacterium_longum_subsp_infantis_BT1__.RAST.CDS.1446
   Rhea 11599; KEGG R00965; MetaNetX MNXR102190

8. dihydroorotic acid (menaquinone-8), EC 1.3.5.2
   (S)-dihydroorotate + Menaquinone 8 => Menaquinol 8 + Orotate  (cytosol)
   Genes: (Bifidobacterium_longum_subsp_infantis_BT1__.RAST.CDS.1975 and Bifidobacterium_longum_subsp_infantis_BT1__.RAST.CDS.1974) or (Bifidobacterium_longum_subsp_infantis_BT1__.RAST.CDS.446 or Bifidobacterium_longum_subsp_infantis_BT1__.RAST.CDS.162)
   MetaNetX MNXR26702

9. yUMP synthetase, EC 4.2.1.70
   alpha-D-Ribose 5-phosphate + uracil <=> H2O + Pseudouridine 5-phosphate  (cytosol)
   Genes: (Bifidobacterium_longum_subsp_infantis_BT1__.RAST.CDS.304 and Bifidobacterium_longum_subsp_infantis_BT1__.RAST.CDS.290) or unknown genes and Bifidobacterium_longum_subsp_infantis_BT1__.RAST.CDS.1538 and unknown genes and Bifidobacterium_longum_subsp_infantis_BT1__.RAST.CDS.1882)
   MetaNetX MNXR70083